# RNA processing > RNA surveillance

Organism: Lotus japonicus
Source: MapMan bin assignment (PLAZA 5.0)

RNA processing > RNA surveillance > exosome complex (29):
Lj1g0000645, Lj1g0001578, Lj1g0005341, Lj1g0010496, Lj1g0013952, Lj1g0018506, Lj1g0020257, Lj1g0026625, Lj2g0015656, Lj2g0019057, Lj2g0020360, Lj2g0025982, Lj2g0027163, Lj2g0027256, Lj3g0004052, Lj3g0007277, Lj3g0015758, Lj3g0021786, Lj4g0007463, Lj4g0008518, Lj4g0016756, Lj4g0018142, Lj4g0027172, Lj5g0005523, Lj5g0021253,
Lj5g0021748, Lj6g0017433, Lj6g0019382, LjContig00357g0005900

RNA processing > RNA surveillance > mRNA deadenylation-dependent decay (33):
Lj3g0016489 Lj5g0002184 Lj5g0009606 Lj5g0027751 Lj3g0000216 Lj3g0024533 Lj3g0015867 Lj1g0004636 Lj1g0016472 Lj1g0014670 Lj3g0016241 Lj5g0019009 Lj3g0028214 Lj1g0020713 Lj1g0018246 Lj6g0025052 Lj3g0018724 LjContig00564g0003968 Lj3g0023041 Lj3g0019780 Lj1g0000475 Lj5g0026183 Lj6g0025458 Lj3g0005567 Lj2g0011631
Lj1g0002312 Lj5g0000307 Lj3g0020281 Lj6g0010416 Lj3g0016662 Lj3g0024248 Lj5g0018859 Lj3g0005960

RNA processing > RNA surveillance > non-canonical RNA decapping and decay (2):
- Lj2g0026795
- Lj5g0016062

Identifier: 16.4
Parent bin: RNA processing
Child terms with annotated genes: RNA processing > RNA surveillance > exosome complex (29); RNA processing > RNA surveillance > mRNA deadenylation-dependent decay (33); RNA processing > RNA surveillance > non-canonical RNA decapping and decay (2)
